Organism: Calamus simplicifolius
Source: MapMan bin assignment (PLAZA 5.0)

Genes assigned to this bin (1):
- CALSI_Maker00015336

MapMan bin: Protein biosynthesis > mRNA quality control > NGD No-Go Decay > DOM34-HBS1 aberrant mRNA detection complex > GTPase component HBS1/SPL33/SKI7
Identifier: 17.3.3.1.2
Parent bin: Protein biosynthesis > mRNA quality control > NGD No-Go Decay > DOM34-HBS1 aberrant mRNA detection complex
